# Glycolysis / Gluconeogenesis - Coprobacter secundus subsp. similis
KEGG pathway copr00010
Organism: Coprobacter secundus subsp. similis (Prokaryotes > Bacteria > Bacteroidota > Coprobacter)
Projected from a reference pathway through KEGG orthologs, so not all of it need apply to this organism.
Class: Metabolism > Carbohydrate metabolism

Glycolysis is the process of converting glucose into pyruvate and generating small amounts of ATP (energy) and NADH (reducing power). It is a central pathway that produces important precursor metabolites: six-carbon compounds of glucose-6P and fructose-6P and three-carbon compounds of glycerone-P, glyceraldehyde-3P, glycerate-3P, phosphoenolpyruvate, and pyruvate. Acetyl-CoA, another important precursor metabolite, is produced by oxidative decarboxylation of pyruvate. When the enzyme genes of this pathway are examined in completely sequenced genomes, the reaction steps of three-carbon compounds from glycerone-P to pyruvate form a conserved core module, which is found in almost all organisms and which sometimes contains operon structures in bacterial genomes. Gluconeogenesis is a synthesis pathway of glucose from noncarbohydrate precursors. It is essentially a reversal of glycolysis with minor variations of alternative paths.

Glycolysis (Embden-Meyerhof pathway), glucose => pyruvate (module M00001, complete in this genome):
Step 1: alpha-D-Glucose => alpha-D-Glucose 6-phosphate. ATP + alpha-D-Glucose <=> ADP + alpha-D-Glucose 6-phosphate (R01786, EC 2.7.1.2). Catalysed by glucokinase: Cop2CBH44_19020, Cop2CBH44_27610.
Step 2: alpha-D-Glucose 6-phosphate <=> D-Fructose 6-phosphate (R13199, EC 5.3.1.9). Catalysed by glucose-6-phosphate isomerase: pgi (Cop2CBH44_17310).
Step 3: D-Fructose 6-phosphate => D-Fructose 1,6-bisphosphate. ATP + D-Fructose 6-phosphate <=> ADP + D-Fructose 1,6-bisphosphate (R00756, EC 2.7.1.11). Catalysed by 6-phosphofructokinase 1: pfkA (Cop2CBH44_18170).
Step 4: D-Fructose 1,6-bisphosphate <=> Glycerone phosphate + D-Glyceraldehyde 3-phosphate (R01068, EC 4.1.2.13). Catalysed by fructose-bisphosphate aldolase, class II: fbaA (Cop2CBH44_29080), Cop2CBH44_18500; fructose-bisphosphate aldolase, class I: Cop2CBH44_09100.
Step 5: Glycerone phosphate <=> D-Glyceraldehyde 3-phosphate. D-Glyceraldehyde 3-phosphate <=> Glycerone phosphate (R01015, EC 5.3.1.1). Catalysed by triosephosphate isomerase (TIM): tpiA (Cop2CBH44_09740).
Step 6: D-Glyceraldehyde 3-phosphate <=> 3-Phospho-D-glyceroyl phosphate. D-Glyceraldehyde 3-phosphate + Orthophosphate + NAD+ <=> 3-Phospho-D-glyceroyl phosphate + NADH + H+ (R01061, EC 1.2.1.12). Catalysed by glyceraldehyde 3-phosphate dehydrogenase (phosphorylating): Cop2CBH44_19540.
Step 7: 3-Phospho-D-glyceroyl phosphate <=> 3-Phospho-D-glycerate. ATP + 3-Phospho-D-glycerate <=> ADP + 3-Phospho-D-glyceroyl phosphate (R01512, EC 2.7.2.3). Catalysed by phosphoglycerate kinase: pgk (Cop2CBH44_06950).
Step 8: 3-Phospho-D-glycerate <=> 2-Phospho-D-glycerate. 2-Phospho-D-glycerate <=> 3-Phospho-D-glycerate (R01518, EC 5.4.2.11, 5.4.2.12). Catalysed by 2,3-bisphosphoglycerate-dependent phosphoglycerate mutase: gpmA_1 (Cop2CBH44_03540), gpmA_2 (Cop2CBH44_04290); 2,3-bisphosphoglycerate-independent phosphoglycerate mutase: gpmI (Cop2CBH44_24710); 2,3-bisphosphoglycerate-independent phosphoglycerate mutase: Cop2CBH44_26520.
Step 9: 2-Phospho-D-glycerate <=> Phosphoenolpyruvate. 2-Phospho-D-glycerate <=> Phosphoenolpyruvate + H2O (R00658, EC 4.2.1.11). Catalysed by enolase 1/2/3: eno_1 (Cop2CBH44_10910), eno_2 (Cop2CBH44_20760).
Step 10: Phosphoenolpyruvate => Pyruvate. ATP + Pyruvate <=> ADP + Phosphoenolpyruvate (R00200, EC 2.7.1.40). Catalysed by pyruvate kinase: Cop2CBH44_21750.

Gluconeogenesis, oxaloacetate => fructose-6P (module M00003, complete in this genome):
Step 1: Oxaloacetate => Phosphoenolpyruvate. ATP + Oxaloacetate <=> ADP + Phosphoenolpyruvate + CO2 (R00341, EC 4.1.1.49). Catalysed by phosphoenolpyruvate carboxykinase (ATP): pckA_2 (Cop2CBH44_31310), pckA_1 (Cop2CBH44_23550).
Step 2: Phosphoenolpyruvate <=> 2-Phospho-D-glycerate. Reaction R00658 (eno_1, eno_2), as in step 9 of module M00001.
Step 3: 2-Phospho-D-glycerate <=> 3-Phospho-D-glycerate. Reaction R01518 (gpmA_1, gpmA_2, gpmI, Cop2CBH44_26520), as in step 8 of module M00001.
Step 4: 3-Phospho-D-glycerate <=> 3-Phospho-D-glyceroyl phosphate. Reaction R01512 (pgk), as in step 7 of module M00001.
Step 5: 3-Phospho-D-glyceroyl phosphate <=> D-Glyceraldehyde 3-phosphate. Reaction R01061 (Cop2CBH44_19540), as in step 6 of module M00001.
Step 6: D-Glyceraldehyde 3-phosphate <=> Glycerone phosphate. Reaction R01015 (tpiA), as in step 5 of module M00001.
Step 7: Glycerone phosphate + D-Glyceraldehyde 3-phosphate <=> D-Fructose 1,6-bisphosphate. Reaction R01068 (fbaA, Cop2CBH44_18500, Cop2CBH44_09100), as in step 4 of module M00001.
Step 8: D-Fructose 1,6-bisphosphate => D-Fructose 6-phosphate. D-Fructose 1,6-bisphosphate + H2O <=> D-Fructose 6-phosphate + Orthophosphate (R00762, EC 3.1.3.11). Catalysed by fructose-1,6-bisphosphatase III: fbp (Cop2CBH44_28590).

Further reactions:
Pyruvate <=> Acetyl-CoA. 2 Reduced ferredoxin + Acetyl-CoA + CO2 + 2 H+ <=> 2 Oxidized ferredoxin + Pyruvate + CoA (R01196, EC 1.2.7.1, 1.2.7.11). Catalysed by 2-oxoglutarate/2-oxoacid ferredoxin oxidoreductase subunit alpha: Cop2CBH44_09980, Cop2CBH44_24260; 2-oxoglutarate/2-oxoacid ferredoxin oxidoreductase subunit beta: Cop2CBH44_09990, Cop2CBH44_24270; pyruvate-ferredoxin/flavodoxin oxidoreductase: Cop2CBH44_15280.
alpha-D-Glucose <=> beta-D-Glucose (R01602, EC 5.1.3.3). Catalysed by aldose 1-epimerase: Cop2CBH44_28650, Cop2CBH44_31880, Cop2CBH44_32260, Cop2CBH44_04250.
beta-D-Glucose => beta-D-Glucose 6-phosphate. ATP + beta-D-Glucose <=> ADP + beta-D-Glucose 6-phosphate (R01600, EC 2.7.1.2). Catalysed by glucokinase: Cop2CBH44_19020, Cop2CBH44_27610.
alpha-D-Glucose 6-phosphate <=> beta-D-Glucose 6-phosphate (R02739, EC 5.3.1.9). Catalysed by glucose-6-phosphate isomerase: pgi.
alpha-D-Glucose 6-phosphate <=> beta-D-Fructose 6-phosphate (R02740, EC 5.3.1.9). Catalysed by glucose-6-phosphate isomerase: pgi.
D-Fructose 6-phosphate <=> D-Fructose 1,6-bisphosphate. Diphosphate + D-Fructose 6-phosphate <=> Orthophosphate + D-Fructose 1,6-bisphosphate (R00764, EC 2.7.1.90). Catalysed by diphosphate-dependent phosphofructokinase: pfp (Cop2CBH44_14640).
Pyruvate <=> Phosphoenolpyruvate. ATP + Pyruvate + Orthophosphate <=> AMP + Phosphoenolpyruvate + Diphosphate (R00206, EC 2.7.9.1). Catalysed by pyruvate, orthophosphate dikinase: Cop2CBH44_10060.
Acetyl-CoA => Acetate. ATP + Acetate + CoA <=> ADP + Acetyl-CoA + Orthophosphate (R00229, EC 6.2.1.13). Catalysed by acetate---CoA ligase (ADP-forming): Cop2CBH44_21990.
Acetate => Acetyl-CoA. ATP + Acetate + CoA <=> AMP + Diphosphate + Acetyl-CoA (R00235, EC 6.2.1.1). Catalysed by acetyl-CoA synthetase: Cop2CBH44_18350.
Acetaldehyde <=> Acetate. Acetaldehyde + NAD+ + H2O <=> Acetate + NADH + H+ (R00710, EC 1.2.1.3). Catalysed by aldehyde dehydrogenase (NAD+): aldH (Cop2CBH44_00670).
D-Glucose 1-phosphate => alpha-D-Glucose. D-Glucose 1-phosphate + H2O <=> alpha-D-Glucose + Orthophosphate (R00947, EC 3.1.3.10). Catalysed by glucose-1-phosphatase: Cop2CBH44_24620.
D-Glucose 1-phosphate <=> alpha-D-Glucose 6-phosphate (R00959, EC 5.4.2.2). Catalysed by phosphoglucomutase: Cop2CBH44_10560.

Compounds on the reference map, across all species:
Pyruvate; Acetyl-CoA; D-Glucose; Acetate; Oxaloacetate; Thiamin diphosphate; Phosphoenolpyruvate; Acetaldehyde; D-Fructose 6-phosphate; D-Glucose 1-phosphate; Glycerone phosphate; D-Glyceraldehyde 3-phosphate; (S)-Lactate; 3-Phospho-D-glycerate; beta-D-Glucose; 3-Phospho-D-glyceroyl phosphate; alpha-D-Glucose; D-Fructose 1,6-bisphosphate; Ethanol; 2-Phospho-D-glycerate; alpha-D-Glucose 6-phosphate; 2,3-Bisphospho-D-glycerate; beta-D-Glucose 6-phosphate; Salicin; 2-(alpha-Hydroxyethyl)thiamine diphosphate; Arbutin; Arbutin 6-phosphate; Salicin 6-phosphate; Enzyme N6-(lipoyl)lysine; Enzyme N6-(dihydrolipoyl)lysine; [Dihydrolipoyllysine-residue acetyltransferase] S-acetyldihydrolipoyllysine

Modules complete in this genome:
Glycolysis, core module involving three-carbon compounds (M00002)
Gluconeogenesis, oxaloacetate => fructose-6P (M00003)
Glycolysis (Embden-Meyerhof pathway), glucose => pyruvate (M00001)
Pyruvate oxidation, pyruvate => acetyl-CoA (M00307)

Related pathways:
Citrate cycle (TCA cycle); Pentose phosphate pathway; Starch and sucrose metabolism; Pyruvate metabolism; Propanoate metabolism; Carbon fixation by Calvin cycle
